# Chloroalkane and chloroalkene degradation - Pseudomonas izuensis
KEGG pathway piz00625
Organism: Pseudomonas izuensis (Prokaryotes > Bacteria > other Gammaproteobacteria > Pseudomonas)
Projected from a reference pathway through KEGG orthologs, so not all of it need apply to this organism.
Class: Metabolism > Xenobiotics biodegradation and metabolism

Reactions:
  Formaldehyde => Formate. Formaldehyde + NAD+ + H2O <=> Formate + NADH + H+ (R00604, EC 1.2.1.46). Catalysed by glutathione-independent formaldehyde dehydrogenase: fdhA (LAB08_R56030).
  2-Chloroethanol => Chloroacetaldehyde. 2-Chloroethanol + 2 Ferricytochrome c <=> Chloroacetaldehyde + 2 Ferrocytochrome c + 2 H+ (R05285, EC 1.1.2.8). Catalysed by alcohol dehydrogenase (cytochrome c): LAB08_R32470.
  Chloroacetaldehyde => Chloroacetic acid. Chloroacetaldehyde + NAD+ + H2O <=> Chloroacetic acid + NADH + H+ (R05286, EC 1.2.1.3). Catalysed by aldehyde dehydrogenase (NAD+): LAB08_R25290, LAB08_R27920, LAB08_R36320, LAB08_R20710, LAB08_R28060.
  trans-3-Chloro-2-propene-1-ol => trans-3-Chloroallyl aldehyde. trans-3-Chloro-2-propene-1-ol + NAD+ <=> trans-3-Chloroallyl aldehyde + NADH + H+ (R05233, EC 1.1.1.1). Catalysed by S-(hydroxymethyl)glutathione dehydrogenase / alcohol dehydrogenase: LAB08_R11080, LAB08_R34970.
  trans-3-Chloroallyl aldehyde => trans-3-Chloroacrylic acid. trans-3-Chloroallyl aldehyde + H2O <=> trans-3-Chloroacrylic acid + 2 H+ (R05237, EC 1.2.1.3). Catalysed by aldehyde dehydrogenase (NAD+): LAB08_R25290, LAB08_R27920, LAB08_R36320, LAB08_R20710, LAB08_R28060.
  cis-3-Chloro-2-propene-1-ol => cis-3-Chloroallyl aldehyde. cis-3-Chloro-2-propene-1-ol + NAD+ <=> cis-3-Chloroallyl aldehyde + NADH + H+ (R05234, EC 1.1.1.1). Catalysed by S-(hydroxymethyl)glutathione dehydrogenase / alcohol dehydrogenase: LAB08_R11080, LAB08_R34970.
  cis-3-Chloroallyl aldehyde => cis-3-Chloroacrylic acid. cis-3-Chloroallyl aldehyde + H2O <=> cis-3-Chloroacrylic acid + 2 H+ (R05238, EC 1.2.1.3). Catalysed by aldehyde dehydrogenase (NAD+): LAB08_R25290, LAB08_R27920, LAB08_R36320, LAB08_R20710, LAB08_R28060.
